# Phenylalanine metabolism - Bacteroides intestinalis
KEGG pathway bis00360
Organism: Bacteroides intestinalis (Prokaryotes > Bacteria > Bacteroidota > Bacteroides)
Derived from the reference map by orthology, which does not show that the pathway is active here.
Class: Metabolism > Amino acid metabolism

Reactions:
  Phenylacetic acid => Phenylacetyl-CoA. ATP + Phenylacetic acid + CoA <=> AMP + Diphosphate + Phenylacetyl-CoA (R02539, EC 6.2.1.30). Catalysed by phenylacetate-CoA ligase: DXK01_017485.
  Phenylacetyl-CoA => Phenylacetic acid. Phenylacetyl-CoA + H2O <=> Phenylacetic acid + CoA (R09840, EC 3.1.2.-). Catalysed by acyl-CoA thioesterase: DXK01_003670.
  Phenylpyruvate <=> L-Phenylalanine. L-Phenylalanine + 2-Oxoglutarate <=> Phenylpyruvate + L-Glutamate (R00694, EC 2.6.1.1, 2.6.1.9). Catalysed by aspartate aminotransferase: DXK01_001665, DXK01_014800; histidinol-phosphate aminotransferase: DXK01_011220, hisC (DXK01_019980).
